Organism: Chlorella variabilis. Proteins placed by automatic annotation (unreviewed entries).

Member: UDP-glucose 4-epimerase (EC 5.1.3.2). Genes: CHLNCDRAFT_56001 (E1Z5K9), CHLNCDRAFT_137493 (E1ZMJ9)
  UDP-alpha-D-glucose = UDP-alpha-D-galactose [RHEA:22168]

Pathway: galactose metabolism (carbohydrate metabolism) in Chlorella variabilis.
